Glycolysis / Gluconeogenesis in Clostridium citroniae WAL 17108
Subsystem of EMBL GEMs Clostridium citroniae WAL 17108, a genome-scale metabolic model of Clostridium citroniae WAL 17108. It holds 21 reactions and 45 genes.
The model file names no subsystems; reactions are grouped by the subsystem or pathway that their identifiers have in BiGG, VMH, KEGG or MetaCyc, so a group may be only a fragment of its pathway.

1. Alcohol dehydrogenase (ethanol, NADP) (ALCD2y), EC 1.1.1.1, 1.1.1.184, 1.1.1.2
   Ethanol + NADP+ ⇌ Acetaldehyde + H+ + NADPH  (cytosol)
   Genes: WP_007868565.1

2. Enolase (ENO), EC 4.2.1.11
   D-Glycerate 2-phosphate ⇌ H2O + Phosphoenolpyruvate  (cytosol)
   Genes: eno [WP_007859890_1] or WP_007860399.1

3. Pyruvate kinase (PYK), EC 2.7.1.40
   ADP + H+ + Phosphoenolpyruvate → ATP + Pyruvate  (cytosol)
   Genes: pyk [WP_007863283_1]

4. L-lactate dehydrogenase (LDH_L), EC 1.1.1.27
   L-Lactate + NAD+ ⇌ H+ + NADH + Pyruvate  (cytosol)
   Genes: ABID13_RS21790 [WP_007866999_1]

5. Glycine-cleavage complex (GCCc), EC 1.8.1.4
   NAD+ + Dihydrolipolprotein → H+ + NADH + Lipoylprotein  (cytosol)
   Genes: WP_007858251.1 or WP_007863015.1 or (WP_007862333.1 and WP_007862336.1 and gcvH [WP_007862338_1] and WP_040416055.1)

6. Phosphoglycerate mutase (PGM), EC 5.4.2.12
   D-Glycerate 2-phosphate ⇌ 3-Phospho-D-glycerate  (cytosol)
   Genes: ABID13_RS27325 [WP_007863032_1] or ABID13_RS00480 [WP_007863927_1] or WP_007867738.1 or WP_082082661.1

7. Phosphoglycerate kinase (PGK), EC 2.7.2.3
   3-Phospho-D-glycerate + ATP ⇌ 3-Phospho-D-glyceroyl phosphate + ADP  (cytosol)
   Genes: WP_007866560.1 or ABID13_RS12885 [WP_007867743_1]

8. Glyceraldehyde-3-phosphate dehydrogenase (GAPD), EC 1.2.1.59
   Glyceraldehyde 3-phosphate + NAD+ + Phosphate ⇌ 3-Phospho-D-glyceroyl phosphate + H+ + NADH  (cytosol)
   Genes: gap [WP_007867757_1]

9. Fructose 6-phosphate aldolase (F6PA), EC 4.1.2
   D-Fructose 6-phosphate ⇌ Dihydroxyacetone + Glyceraldehyde 3-phosphate  (cytosol)

10. Fructose-bisphosphate aldolase (FBA), EC 4.1.2.13
   D-Fructose 1,6-bisphosphate ⇌ Dihydroxyacetone phosphate + Glyceraldehyde 3-phosphate  (cytosol)
   Genes: WP_007860122.1 or ABID13_RS08090 [WP_007861810_1] or WP_007863814.1 or WP_007865342.1 or fba [WP_007866016_1] or WP_007867148.1 or WP_007871600.1

11. Triose-phosphate isomerase (TPI), EC 5.3.1.1
   Dihydroxyacetone phosphate ⇌ Glyceraldehyde 3-phosphate  (cytosol)
   Genes: WP_007858031.1 or WP_007866560.1 or tpiA [WP_007867741_1] or WP_007871593.1

12. Fructose-bisphosphatase (FBP), EC 3.1.3.11
   D-Fructose 1,6-bisphosphate + H2O → D-Fructose 6-phosphate + Phosphate  (cytosol)
   Genes: WP_007857934.1

13. Phosphofructokinase (PFK), EC 2.7.1.11
   ATP + D-Fructose 6-phosphate → ADP + D-Fructose 1,6-bisphosphate + H+  (cytosol)
   Genes: pfkA [WP_007858472_1] or ABID13_RS17960 [WP_007870398_1] or WP_007871595.1

14. Glucose-6-phosphate isomerase (PGI), EC 5.3.1.9
   D-Glucose 6-phosphate ⇌ D-Fructose 6-phosphate  (cytosol)
   Genes: WP_007871259.1

15. Glucose-6-phosphate phosphatase (G6PP), EC 3.1.3.9
   D-Glucose 6-phosphate + H2O → D-Glucose + Phosphate  (cytosol)
   Genes: ABID13_RS03555 [WP_007860412_1]

16. Hexokinase (D-glucose:ATP) (HEX1), EC 2.7.1.2
   ATP + D-Glucose → ADP + D-Glucose 6-phosphate + H+  (cytosol)
   Genes: WP_007860883.1 or WP_007865790.1 or WP_007869911.1 or ABID13_RS10705 [WP_007871140_1]

17. 1,4-alpha-glucan branching enzyme (glycogen -> bglycogen) (GLBRAN2), EC 2.4.1.18
   Glycogen → Branching glycogen  (cytosol)
   Genes: WP_007862007.1 or WP_040417769.1

18. Glycogen phosphorylase (GLCP2), EC 2.4.1.1
   Branching glycogen + Phosphate → D-Glucose 1-phosphate  (cytosol)
   Genes: ABID13_RS05045 [WP_007858803_1] or WP_007866354.1

19. Glucose-1-phosphate adenylyltransferase (GLGC), EC 2.7.7.27
   ATP + D-Glucose 1-phosphate + H+ → ADPglucose + Diphosphate  (cytosol)
   Genes: ABID13_RS10295 [WP_007865248_1] or glgD [WP_007865252_1]

20. Glycogen synthase (ADPGlc) (GLCS1), EC 2.4.1.21
   ADPglucose → ADP + Glycogen + H+  (cytosol)
   Genes: glgA [WP_007860421_1]

21. Glycogen phosphorylase (GLCP)
   Glycogen + Phosphate → D-Glucose 1-phosphate  (cytosol)
   Genes: ABID13_RS05045 [WP_007858803_1] or WP_007862007.1 or WP_007866354.1

Genes: WP_007868565.1, eno, WP_007860399.1, WP_007860122.1, ABID13_RS08090, WP_007863814.1, WP_007865342.1, fba, WP_007867148.1, WP_007871600.1, WP_007857934.1, ABID13_RS03555, gap, WP_007858251.1, WP_007863015.1, WP_007862333.1, WP_007862336.1, gcvH, WP_040416055.1, WP_007862007.1, WP_040417769.1, ABID13_RS05045, WP_007866354.1, glgA, ABID13_RS10295, glgD, WP_007860883.1, WP_007865790.1, WP_007869911.1, ABID13_RS10705, ABID13_RS21790, pfkA, ABID13_RS17960, WP_007871595.1, WP_007871259.1, WP_007866560.1, ABID13_RS12885, ABID13_RS27325, ABID13_RS00480, WP_007867738.1, WP_082082661.1, pyk, WP_007858031.1, tpiA, WP_007871593.1